Gluconeogenesis in Flavimobilis marinus

Class: Carbohydrate biosynthesis. Proteins placed by automatic annotation (unreviewed entries).

Member: phosphoenolpyruvate carboxykinase (GTP) (EC 4.1.1.32). Genes: pckG (SAMN04488035_0207, A0A1I2CP34)
  oxaloacetate + GTP = phosphoenolpyruvate + GDP + CO2 [RHEA:10388]
Member: glucose-6-phosphate isomerase (EC 5.3.1.9). Genes: pgi (SAMN04488035_0690, A0A1I2DS63)
  alpha-D-glucose 6-phosphate = beta-D-fructose 6-phosphate [RHEA:11816]
Member: triose-phosphate isomerase (EC 5.3.1.1). Genes: tpiA (SAMN04488035_1153, A0A1I2F6U8)
  D-glyceraldehyde 3-phosphate = dihydroxyacetone phosphate [RHEA:18585]
